One subsystem of EMBL GEMs Spiroplasma citri R8 A2, a genome-scale metabolic model of Spiroplasma citri R8 A2: 6 reactions and 2 genes.
The model file names no subsystems; reactions are grouped by the subsystem or pathway that their identifiers have in BiGG, VMH, KEGG or MetaCyc, so a group may be only a fragment of its pathway.

1. Deoxycytidine kinase, EC 2.7.1.145, 2.7.1.213, 2.7.1.74
   ATP + Deoxycytidine => ADP + DCMP + H+  (cytosol)
   Genes: SCITRI_RS02490

2. NAD kinase  GTP, EC 2.7.1.23
   GTP + NAD+ => GDP + H+ + NADP+  (cytosol)
   Genes: SCITRI_RS08025

3. NAD kinase  dATP, EC 2.7.1.23
   DATP + NAD+ => DADP + H+ + NADP+  (cytosol)
   Genes: SCITRI_RS08025

4. NAD kinase  dGTP, EC 2.7.1.23
   DGTP + NAD+ => DGDP + H+ + NADP+  (cytosol)
   Genes: SCITRI_RS08025

5. NAD kinase  dCTP, EC 2.7.1.23
   DCTP + NAD+ => DCDP + H+ + NADP+  (cytosol)
   Genes: SCITRI_RS08025

6. NAD kinase  dTTP, EC 2.7.1.23
   DTTP + NAD+ => DTDP + H+ + NADP+  (cytosol)
   Genes: SCITRI_RS08025

Genes: SCITRI_RS02490, SCITRI_RS08025

Subsystem: Nucleotides and nucleic acids